Thiamine metabolism - Pedobacter roseus
KEGG pathway proe00730
Organism: Pedobacter roseus (Prokaryotes > Bacteria > Bacteroidota > Pedobacter)
Genes are placed on KEGG's reference pathway by orthology. The organism may not use every step.
Class: Metabolism > Metabolism of cofactors and vitamins

Thiamine biosynthesis, prokaryotes, AIR (+ DXP/tyrosine) => TMP/TPP (module M00127, partly present):
Step 1: Sulfur-carrier protein => Adenylyl-[sulfur-carrier protein]. Reaction R07459. No gene is listed for this step.
Step 2: Adenylyl-[sulfur-carrier protein] => Thiocarboxy-[sulfur-carrier protein]. Reaction R07461. No gene is listed for this step.
Step 3: New starting compound: L-Tyrosine => Iminoglycine. L-Tyrosine + S-Adenosyl-L-methionine + Reduced acceptor <=> Iminoglycine + 4-Cresol + 5'-Deoxyadenosine + L-Methionine + Acceptor (R10246, EC 4.1.99.19). Catalysed by 2-iminoacetate synthase: thiH (H9L23_20900).
Step 4: 1-Deoxy-D-xylulose 5-phosphate + Iminoglycine + Thiocarboxy-[sulfur-carrier protein] => 2-[(2R,5Z)-2-Carboxy-4-methylthiazol-5(2H)-ylidene]ethyl phosphate. 1-Deoxy-D-xylulose 5-phosphate + Iminoglycine + Thiocarboxy-[sulfur-carrier protein] <=> 2-[(2R,5Z)-2-Carboxy-4-methylthiazol-5(2H)-ylidene]ethyl phosphate + Sulfur-carrier protein + 2 H2O (R10247, EC 2.8.1.10). Catalysed by thiazole synthase: H9L23_20905.
Step 5: 2-[(2R,5Z)-2-Carboxy-4-methylthiazol-5(2H)-ylidene]ethyl phosphate => 2-(2-Carboxy-4-methylthiazol-5-yl)ethyl phosphate. Reaction R09977. No gene is listed for this step.
Step 6: New starting compound: Aminoimidazole ribotide => 4-Amino-2-methyl-5-(phosphooxymethyl)pyrimidine. Aminoimidazole ribotide + S-Adenosyl-L-methionine <=> 4-Amino-2-methyl-5-(phosphooxymethyl)pyrimidine + 5'-Deoxyadenosine + L-Methionine + Formate + CO (R03472, EC 4.1.99.17). Catalysed by phosphomethylpyrimidine synthase: thiC (H9L23_20920).
Step 7: 4-Amino-2-methyl-5-(phosphooxymethyl)pyrimidine => 4-Amino-5-hydroxymethyl-2-methylpyrimidine diphosphate. ATP + 4-Amino-2-methyl-5-(phosphooxymethyl)pyrimidine <=> ADP + 4-Amino-5-hydroxymethyl-2-methylpyrimidine diphosphate (R04509, EC 2.7.4.7). Catalysed by hydroxymethylpyrimidine/phosphomethylpyrimidine kinase: thiD (H9L23_25190).
Step 8: 4-Amino-5-hydroxymethyl-2-methylpyrimidine diphosphate + 2-(2-Carboxy-4-methylthiazol-5-yl)ethyl phosphate => Thiamin monophosphate. 4-Amino-5-hydroxymethyl-2-methylpyrimidine diphosphate + 2-(2-Carboxy-4-methylthiazol-5-yl)ethyl phosphate <=> Thiamin monophosphate + Diphosphate + CO2 (R10712, EC 2.5.1.3). Catalysed by thiamine-phosphate pyrophosphorylase: H9L23_20910, H9L23_20915, H9L23_21025.
Step 9: Thiamin monophosphate => Thiamin diphosphate. ATP + Thiamin monophosphate <=> ADP + Thiamin diphosphate (R00617, EC 2.7.4.16). Catalysed by thiamine-monophosphate kinase: thiL (H9L23_22160).

Thiamine salvage pathway, HMP/HET => TMP (module M00899, partly present):
Step 1: 5-(2-Hydroxyethyl)-4-methylthiazole => 4-Methyl-5-(2-phosphooxyethyl)thiazole. Reaction R04448. No gene is listed for this step.
Step 2: New starting compound: 4-Amino-5-hydroxymethyl-2-methylpyrimidine => 4-Amino-2-methyl-5-(phosphooxymethyl)pyrimidine. ATP + 4-Amino-5-hydroxymethyl-2-methylpyrimidine <=> ADP + 4-Amino-2-methyl-5-(phosphooxymethyl)pyrimidine (R03471, EC 2.7.1.49). Catalysed by hydroxymethylpyrimidine/phosphomethylpyrimidine kinase: thiD.
Step 3: 4-Amino-2-methyl-5-(phosphooxymethyl)pyrimidine => 4-Amino-5-hydroxymethyl-2-methylpyrimidine diphosphate. Reaction R04509 (thiD), as in step 7 of module M00127.
Step 4: 4-Amino-5-hydroxymethyl-2-methylpyrimidine diphosphate + 4-Methyl-5-(2-phosphooxyethyl)thiazole => Thiamin monophosphate. 4-Amino-5-hydroxymethyl-2-methylpyrimidine diphosphate + 4-Methyl-5-(2-phosphooxyethyl)thiazole <=> Diphosphate + Thiamin monophosphate (R03223, EC 2.5.1.3). Catalysed by thiamine-phosphate pyrophosphorylase: H9L23_20910, H9L23_20915, H9L23_21025.

Further reactions:
  Thiamin monophosphate => Thiamine. Thiamin monophosphate + H2O <=> Thiamine + Orthophosphate (R02135, EC 3.1.3.1, 3.1.3.100). Catalysed by alkaline phosphatase: H9L23_03495, H9L23_11815; ribosome biogenesis GTPase / thiamine phosphate phosphatase: rsgA (H9L23_24880).
  Thiamin diphosphate => Thiamin monophosphate. Thiamin diphosphate + H2O <=> Thiamin monophosphate + Orthophosphate (R00615, EC 3.6.1.-). Catalysed by ribosome biogenesis GTPase / thiamine phosphate phosphatase: rsgA.
  Thiamin diphosphate => Thiamin triphosphate. Thiamin diphosphate + ADP <=> Thiamin triphosphate + AMP (R11319, EC 2.7.4.3). Catalysed by adenylate kinase: H9L23_17010.
  Thiamine => 4-Amino-5-hydroxymethyl-2-methylpyrimidine + 5-(2-Hydroxyethyl)-4-methylthiazole. Thiamine + H2O <=> 4-Amino-5-hydroxymethyl-2-methylpyrimidine + 5-(2-Hydroxyethyl)-4-methylthiazole + H+ (R02133, EC 3.5.99.2). Catalysed by thiaminase (transcriptional activator TenA): H9L23_25195.
  4-Amino-5-aminomethyl-2-methylpyrimidine => 4-Amino-5-hydroxymethyl-2-methylpyrimidine. 4-Amino-5-aminomethyl-2-methylpyrimidine + H2O <=> 4-Amino-5-hydroxymethyl-2-methylpyrimidine + Ammonia (R09993, EC 3.5.99.2). Catalysed by thiaminase (transcriptional activator TenA): H9L23_25195.
  D-Glyceraldehyde 3-phosphate + Pyruvate => 1-Deoxy-D-xylulose 5-phosphate. Pyruvate + D-Glyceraldehyde 3-phosphate <=> 1-Deoxy-D-xylulose 5-phosphate + CO2 (R05636, EC 2.2.1.7). Catalysed by 1-deoxy-D-xylulose-5-phosphate synthase: H9L23_20405.
  [Enzyme]-cysteine + L-Cysteine => [Enzyme]-S-sulfanylcysteine. [Enzyme]-cysteine + L-Cysteine <=> [Enzyme]-S-sulfanylcysteine + L-Alanine (R07460, EC 2.8.1.7). Catalysed by cysteine desulfurase: H9L23_13040, H9L23_14390.
